RNA biosynthesis > transcriptional regulation > bZIP  transcription factor superfamily > TGA transcription factor activity > transcription factor (TGA)
Lolium perenne, MapMan bin assignment (PLAZA 5.0)

Identifier: 15.5.4.4.1
Parent bin: RNA biosynthesis > transcriptional regulation > bZIP  transcription factor superfamily > TGA transcription factor activity

Genes assigned to this bin (13):
V3.Lp_chr5_0G15496, V3.Lp_chr1_0G16048, V3.Lp_chr5_0G10684, V3.Lp_chr4_0G13174, V3.Lp_chr3_0G21026, V3.Lp_chr7_0.1G7012, V3.Lp_chr4_0G21660, V3.Lp_chr3_0G10844, V3.Lp_chr1_0G14004, V3.Lp_chr3_0G18552, V3.Lp_chr2_0G22408, V3.Lp_chr2_0G14698, V3.Lp_chr6_0G6118
